Aromatic Acid Breakdown in Granulicella mallensis MP5ACTX8
Subsystem of EMBL GEMs Granulicella mallensis MP5ACTX8, a genome-scale metabolic model of Granulicella mallensis MP5ACTX8. It holds 3 reactions and 4 genes.
The model file names no subsystems; reactions are grouped by the subsystem or pathway that their identifiers have in BiGG, VMH, KEGG or MetaCyc, so a group may be only a fragment of its pathway.

1. HPA permease (3HOXPACt2pp)
   H+ [periplasm] + 3 Hydroxyphenylacetic acid [periplasm] => H+ [cytosol] + 3 Hydroxyphenylacetic acid [cytosol]
   Genes: WP_014265217.1 or WP_014265366.1

2. HPA monooxygenase (3HPAOX), EC 1.14.14.9
   H+ + Nicotinamide adenine dinucleotide - reduced + O2 + 3 Hydroxyphenylacetic acid => H2O + Nicotinamide adenine dinucleotide + 3-4-Dihydroxyphenylacetate  (cytosol)

3. Phenylacetic acid transport via outer membrane porin (PACt1)
   Phenylacetic acid [extracellular space] <=> Phenylacetic acid [periplasm]
   Genes: WP_014266242.1 or WP_014266638.1

Genes: WP_014265217.1, WP_014265366.1, WP_014266242.1, WP_014266638.1